Organism: Paenibacillus algicola. Proteins placed by automatic annotation (unreviewed entries).

Sub-pathway: D-fructose 6-phosphate from N-acetylneuraminate
Step 5 of 5: glucosamine-6-phosphate deaminase (EC 3.5.99.6). Genes: nagB (E6C60_1197, A0A4P8XHS2)
  alpha-D-glucosamine 6-phosphate + H2O = beta-D-fructose 6-phosphate + NH4(+) [RHEA:12172]

Pathway: N-acetylneuraminate degradation (amino-sugar metabolism) in Paenibacillus algicola.
